Pathway: Biotin metabolism - Numida meleagris (helmeted guineafowl)
KEGG pathway nmel00780
Organism: Numida meleagris (helmeted guineafowl) (Eukaryotes > Animals > Birds > Galliformes)
Projected from a reference pathway through KEGG orthologs, so not all of it need apply to this organism.
Class: Metabolism > Metabolism of cofactors and vitamins

[Reactions]
Malonyl-[acp] methyl ester => 3-Ketoglutaryl-[acp] methyl ester. Malonyl-[acp] methyl ester + Malonyl-[acyl-carrier protein] <=> 3-Ketoglutaryl-[acp] methyl ester + CO2 + Acyl-carrier protein (R10115, EC 2.3.1.179). Catalysed by 3-oxoacyl-[acyl-carrier-protein] synthase II: OXSM (110393879).
Glutaryl-[acp] methyl ester => 3-Ketopimeloyl-[acp] methyl ester. Glutaryl-[acp] methyl ester + Malonyl-[acyl-carrier protein] <=> 3-Ketopimeloyl-[acp] methyl ester + CO2 + Acyl-carrier protein (R10119, EC 2.3.1.179). Catalysed by 3-oxoacyl-[acyl-carrier-protein] synthase II: OXSM.
Biotin => Biotinyl-5'-AMP. ATP + Biotin <=> Diphosphate + Biotinyl-5'-AMP (R01074, EC 6.3.4.10, 6.3.4.11, 6.3.4.15, 6.3.4.9). Catalysed by biotin---protein ligase: HLCS (110402806).
Biotinyl-5'-AMP => Holo-[carboxylase]. Biotinyl-5'-AMP + Apo-[carboxylase] <=> AMP + Holo-[carboxylase] (R05145, EC 6.3.4.10, 6.3.4.11, 6.3.4.15, 6.3.4.9). Catalysed by biotin---protein ligase: HLCS.
Biocytin => L-Lysine + Biotin. Biocytin + H2O <=> Biotin + L-Lysine (R01077, EC 3.5.1.12). Catalysed by biotinidase: BTD (110394953).
